Organism: Candidatus Reidiella endopervernicosa, genome GCF_013343005.1 (Gammaproteobacteria); 8 of 12 orthologous groups of one pathway present.

- RlmE, 23S rRNA U2552 (ribose-2'-O)-methylase RlmE/FtsJ (COG0293; EC 2.1.1.166): HUE57_RS09445 (WP_078482528.1, 206 aa)
  uridine(2552) in 23S rRNA + S-adenosyl-L-methionine = 2'-O-methyluridine(2552) in 23S rRNA + S-adenosyl-L-homocysteine + H(+)
- RlmH, 23S rRNA pseudoU1915 N3-methylase RlmH (COG1576; EC 2.1.1.177): HUE57_RS07405 (WP_078483193.1, 155 aa)
  pseudouridine(1915) in 23S rRNA + S-adenosyl-L-methionine = N(3)-methylpseudouridine(1915) in 23S rRNA + S-adenosyl-L-homocysteine + H(+)
- RlmJ, 23S rRNA A2030 N6-methylase RlmJ (COG2961; EC 2.1.1.266): HUE57_RS05680 (WP_174672873.1, 273 aa)
  adenosine(2030) in 23S rRNA + S-adenosyl-L-methionine = N(6)-methyladenosine(2030) in 23S rRNA + S-adenosyl-L-homocysteine + H(+)
- RlmK, 23S rRNA G2069 N7-methylase RlmK or C1962 C5-methylase RlmI (COG1092; EC 2.1.1.264): HUE57_RS06110 (WP_078484171.1, 399 aa), HUE57_RS16865 (WP_078484074.1, 707 aa), HUE57_RS17650 (WP_078484663.1, 306 aa)
  guanosine(2069) in 23S rRNA + S-adenosyl-L-methionine = N(2)-methylguanosine(2069) in 23S rRNA + S-adenosyl-L-homocysteine + H(+)
- RlmL, 23S rRNA G2445 N2-methylase RlmL (COG0116; EC 2.1.1.173): HUE57_RS16865 (WP_078484074.1, 707 aa)
  guanosine(2445) in 23S rRNA + S-adenosyl-L-methionine = N(2)-methylguanosine(2445) in 23S rRNA + S-adenosyl-L-homocysteine + H(+)
- RlmN, 23S rRNA A2503 and tRNA A37 adenine C2-methylase RlmN (COG0820; EC 2.1.1.192): HUE57_RS13815 (WP_078482220.1, 366 aa)
  (1) adenosine(2503) in 23S rRNA + 2 reduced [2Fe-2S]-[ferredoxin] + 2 S-adenosyl-L-methionine = 2-methyladenosine(2503) in 23S rRNA + 5'-deoxyadenosine + L-methionine + 2 oxidized [2Fe-2S]-[ferredoxin] + S-adenosyl-L-homocysteine. (2) adenosine(37) in tRNA + 2 reduced [2Fe-2S]-[ferredoxin] + 2 S-adenosyl-L-methionine = 2-methyladenosine(37) in tRNA + 5'-deoxyadenosine + L-methionine + 2 oxidized [2Fe-2S]-[ferredoxin] + S-adenosyl-L-homocysteine
- RlhA, 23S rRNA C2501 and tRNA U34 5'-hydroxylation protein RlhA/YrrN/YrrO (COG0826): HUE57_RS00025 (WP_078483583.1, 304 aa), HUE57_RS00030 (WP_078483584.1, 335 aa), HUE57_RS02100 (WP_078485181.1, 763 aa), HUE57_RS04870 (WP_078482057.1, 437 aa)
- RluA, 23S rRNA- or tRNA-specific pseudouridine synthase RluA (COG0564; EC 5.4.99.28;EC 5.4.99.29): HUE57_RS01595 (WP_078483703.1, 255 aa), HUE57_RS09195 (WP_078485152.1, 223 aa), HUE57_RS13670 (WP_078482246.1, 318 aa), HUE57_RS14815 (WP_236725660.1, 242 aa), HUE57_RS15390 (WP_078483443.1, 326 aa), HUE57_RS17720 (WP_078483999.1, 208 aa)
  uridine(32) in tRNA = pseudouridine(32) in tRNA; uridine(746) in 23S rRNA = pseudouridine(746) in 23S rRNA
Not found in this genome: RlmF (COG3129), RlmM (COG2933), MrnC (COG1939), YhaM (COG3481)

Pathway or system: 23S rRNA modification.
